Organism: Halobaculum magnesiiphilum NBRC 109044, genome GCF_019823105.1 (Euryarchaeota); 1 of 8 orthologous groups of one pathway present.

- RpiA, Ribose 5-phosphate isomerase A (COG0120; EC 5.3.1.6): K6T50_RS10055 (WP_222606474.1, 231 aa)
Not found in this genome: Zwf (COG0364), Pgl (COG0363), Gnd (COG0362), Rpe (COG0036), RpiB (COG0698), TktA (COG0021), TalB (COG0176)

Pathway or system: Pentose phosphate pathway.
